Organism: Heliorestis acidaminivorans. Proteins placed by automatic annotation (unreviewed entries).

Member: magnesium chelatase (EC 6.6.1.1). Genes: bchI (F9B85_07325, A0A6I0EUX0), bchD (F9B85_07330, A0A6I0F1K0)
  protoporphyrin IX + Mg(2+) + ATP + H2O = Mg-protoporphyrin IX + ADP + phosphate + 3 H(+) [RHEA:13961]
Other members. Genes: bchB (F9B85_07320, A0A6I0F385)

Pathway: bacteriochlorophyll biosynthesis (porphyrin-containing compound metabolism) in Heliorestis acidaminivorans.
